# Cyanoamino acid metabolism - Listeria welshimeri
KEGG pathway lwe00460
Organism: Listeria welshimeri (Prokaryotes > Bacteria > Bacilli > Listeria)
Projected from a reference pathway through KEGG orthologs, so not all of it need apply to this organism.
Class: Metabolism > Metabolism of other amino acids

Reactions:
L-Asparagine => L-Aspartate. L-Asparagine + H2O <=> L-Aspartate + Ammonia (R00485, EC 3.5.1.1). Catalysed by L-asparaginase: ansA (lwe1966).
Dhurrin => (S)-4-Hydroxymandelonitrile. Dhurrin + H2O <=> (S)-4-Hydroxymandelonitrile + beta-D-Glucose (R10035, EC 3.2.1.21). Catalysed by beta-glucosidase: bglX-2 (lwe2727), lwe1746, lwe1090; beta-glucosidase: lwe0328.
Glycine <=> L-Serine. 5,10-Methylenetetrahydrofolate + Glycine + H2O <=> Tetrahydrofolate + L-Serine (R00945, EC 2.1.2.1). Catalysed by glycine hydroxymethyltransferase: glyA (lwe2488).
Prunasin => Mandelonitrile. Prunasin + H2O <=> Mandelonitrile + D-Glucose (R02558, EC 3.2.1.21). Catalysed by beta-glucosidase: bglX-2, lwe1746, lwe1090; beta-glucosidase: lwe0328.
Amygdalin => Prunasin. Prunasin + D-Glucose <=> Amygdalin + H2O (R02985, EC 3.2.1.21). Catalysed by beta-glucosidase: bglX-2, lwe1746, lwe1090; beta-glucosidase: lwe0328.
Lotaustralin => (2R)-2-Hydroxy-2-methylbutanenitrile. Lotaustralin + H2O <=> (2R)-2-Hydroxy-2-methylbutanenitrile + beta-D-Glucose (R10039, EC 3.2.1.21). Catalysed by beta-glucosidase: bglX-2, lwe1746, lwe1090; beta-glucosidase: lwe0328.
Linamarin => Acetone cyanohydrin. Linamarin + H2O <=> Acetone cyanohydrin + beta-D-Glucose (R10040, EC 3.2.1.21). Catalysed by beta-glucosidase: bglX-2, lwe1746, lwe1090; beta-glucosidase: lwe0328.
